RNA processing > RNA modification > pseudouridylation > tRNA pseudouridine synthase (TruD)
Asparagus officinalis, MapMan bin assignment (PLAZA 5.0)

Identifier: 16.5.3.3
Parent bin: RNA processing > RNA modification > pseudouridylation

Genes assigned to this bin (1):
- evm.TU.AsparagusV1_03.533.V1.1
